Organism: Marchantia polymorpha
Source: MapMan bin assignment (MapMan store resource 538)

Genes assigned to this bin (1):
- mapoly0001s0280

MapMan bin: Protein biosynthesis > ribosome biogenesis > small ribosomal subunit (SSU) > SSU processome > pre-40S ribosomal subunit nuclear assembly > assembly factor (SWA3/RH36)
Identifier: 17.1.3.2.1.14
Parent bin: Protein biosynthesis > ribosome biogenesis > small ribosomal subunit (SSU) > SSU processome > pre-40S ribosomal subunit nuclear assembly
